DTDP-L-rhamnose biosynthesis in Mycobacterium triviale

Class: Carbohydrate biosynthesis. Proteins placed by automatic annotation (unreviewed entries).

Member: dTDP-4-dehydrorhamnose 3,5-epimerase (EC 5.1.3.13). Genes: AWC30_13075 (A0A1X2EHD7)
  dTDP-4-dehydro-6-deoxy-alpha-D-glucose = dTDP-4-dehydro-beta-L-rhamnose [RHEA:16969]
Other members. Genes: AWC30_01605 (A0A1X2EQX4)
